Tetrahydrofolate interconversion in Pseudonocardia autotrophica

Class: One-carbon metabolism. Proteins placed by automatic annotation (unreviewed entries).

Member: glycine hydroxymethyltransferase (EC 2.1.2.1). Genes: glyA2_2 (BG845_03841, A0A1Y2MVG9), glyA (BG845_00388, A0A1Y2N7J1), glyA2_1 (BG845_00041, A0A1Y2N9M6)
  (6R)-5,10-methylene-5,6,7,8-tetrahydrofolate + glycine + H2O = (6S)-5,6,7,8-tetrahydrofolate + L-serine [RHEA:15481]
Member: methylenetetrahydrofolate reductase (NADH) (EC 1.5.1.54); methylenetetrahydrofolate reductase [NAD(P)H] (EC 1.5.1.20). Genes: yitJ_3 (BG845_05859, A0A1Y2MM78), metF (BG845_04818, A0A1Y2MRG1)
  (6S)-5-methyl-5,6,7,8-tetrahydrofolate + NAD(+) = (6R)-5,10-methylene-5,6,7,8-tetrahydrofolate + NADH + H(+) [RHEA:19821]
Member: methylenetetrahydrofolate dehydrogenase (NADP(+)) (EC 1.5.1.5); methenyltetrahydrofolate cyclohydrolase (EC 3.5.4.9). Genes: folD_4 (BG845_04542, A0A1Y2MRF7), folD_3 (BG845_03848, A0A1Y2MUW4), folD_2 (BG845_03459, A0A1Y2MWH3), folD_1 (BG845_02435, A0A1Y2N0S8)
  (6R)-5,10-methylene-5,6,7,8-tetrahydrofolate + NADP(+) = (6R)-5,10-methenyltetrahydrofolate + NADPH [RHEA:22812]
  (6R)-5,10-methenyltetrahydrofolate + H2O = (6R)-10-formyltetrahydrofolate + H(+) [RHEA:23700]
Other members. Genes: yitJ_2 (BG845_05856, A0A1Y2MKI3), BG845_02993 (A0A1Y2MY85), yitJ_1 (BG845_00924, A0A1Y2N805)
